Pathway: Aminoacyl-tRNA biosynthesis - Mycolicibacter virginiensis
KEGG pathway mvm00970
Organism: Mycolicibacter virginiensis (Prokaryotes > Bacteria > Actinomycetota > Mycolicibacter)
Genes are placed on KEGG's reference pathway by orthology. The organism may not use every step.
Class: Genetic Information Processing > Translation

Reactions
* L-Tyrosine => L-Tyrosyl-tRNA(Tyr). ATP + L-Tyrosine + tRNA(Tyr) <=> AMP + Diphosphate + L-Tyrosyl-tRNA(Tyr) (R02918, EC 6.1.1.1). Catalysed by tyrosyl-tRNA synthetase: tyrS (MJO54_10585).
* L-Alanine => L-Alanyl-tRNA. ATP + L-Alanine + tRNA(Ala) <=> AMP + Diphosphate + L-Alanyl-tRNA (R03038, EC 6.1.1.7). Catalysed by alanyl-tRNA synthetase: alaS (MJO54_13040).
* L-Arginine => L-Arginyl-tRNA(Arg). ATP + L-Arginine + tRNA(Arg) <=> AMP + Diphosphate + L-Arginyl-tRNA(Arg) (R03646, EC 6.1.1.19). Catalysed by arginyl-tRNA synthetase: argS (MJO54_07165).
* L-Asparaginyl-tRNA(Asn) => L-Aspartyl-tRNA(Asn). L-Asparaginyl-tRNA(Asn) + L-Glutamate + Orthophosphate + ADP <=> L-Aspartyl-tRNA(Asn) + L-Glutamine + ATP + H2O (R04212, EC 6.3.5.6). Catalysed by aspartyl-tRNA(Asn)/glutamyl-tRNA(Gln) amidotransferase subunit A: MJO54_15410, gatA (MJO54_15625); aspartyl-tRNA(Asn)/glutamyl-tRNA(Gln) amidotransferase subunit B: gatB (MJO54_15600); aspartyl-tRNA(Asn)/glutamyl-tRNA(Gln) amidotransferase subunit C: gatC (MJO54_15630).
* L-Cysteine => L-Cysteinyl-tRNA(Cys). ATP + L-Cysteine + tRNA(Cys) <=> AMP + Diphosphate + L-Cysteinyl-tRNA(Cys) (R03650, EC 6.1.1.16). Catalysed by cysteinyl-tRNA synthetase: cysS (MJO54_21020).
* Glutaminyl-tRNA => L-Glutamyl-tRNA(Gln). Glutaminyl-tRNA + L-Glutamate + Orthophosphate + ADP <=> L-Glutamyl-tRNA(Gln) + L-Glutamine + ATP + H2O (R03905, EC 6.3.5.7). Catalysed by aspartyl-tRNA(Asn)/glutamyl-tRNA(Gln) amidotransferase subunit A: MJO54_15410, gatA; aspartyl-tRNA(Asn)/glutamyl-tRNA(Gln) amidotransferase subunit B: gatB; aspartyl-tRNA(Asn)/glutamyl-tRNA(Gln) amidotransferase subunit C: gatC.
* Glycine => Glycyl-tRNA(Gly). ATP + Glycine + tRNA(Gly) <=> AMP + Diphosphate + Glycyl-tRNA(Gly) (R03654, EC 6.1.1.14). Catalysed by glycyl-tRNA synthetase: MJO54_08690.
* L-Histidine => L-Histidyl-tRNA(His). ATP + L-Histidine + tRNA(His) <=> AMP + Diphosphate + L-Histidyl-tRNA(His) (R03655, EC 6.1.1.21). Catalysed by histidyl-tRNA synthetase: hisS (MJO54_13150).
* L-Isoleucine => L-Isoleucyl-tRNA(Ile). ATP + L-Isoleucine + tRNA(Ile) <=> AMP + Diphosphate + L-Isoleucyl-tRNA(Ile) (R03656, EC 6.1.1.5). Catalysed by isoleucyl-tRNA synthetase: ileS (MJO54_12285).
* L-Leucine => L-Leucyl-tRNA. ATP + L-Leucine + tRNA(Leu) <=> AMP + Diphosphate + L-Leucyl-tRNA (R03657, EC 6.1.1.4). Catalysed by leucyl-tRNA synthetase: leuS (MJO54_23440).
* L-Lysine => L-Lysyl-tRNA. ATP + L-Lysine + tRNA(Lys) <=> AMP + Diphosphate + L-Lysyl-tRNA (R03658, EC 6.1.1.6). Catalysed by lysyl-tRNA synthetase, class II: lysS (MJO54_21100), lysX (MJO54_10410).
* L-Methionine => L-Methionyl-tRNA. ATP + L-Methionine + tRNA(Met) <=> AMP + Diphosphate + L-Methionyl-tRNA (R03659, EC 6.1.1.10). Catalysed by methionyl-tRNA synthetase: metG (MJO54_05435).
* L-Methionyl-tRNA + 10-Formyltetrahydrofolate <=> Tetrahydrofolate + N-Formylmethionyl-tRNA (R03940, EC 2.1.2.9). Catalysed by methionyl-tRNA formyltransferase: fmt (MJO54_12795).
* L-Phenylalanine => L-Phenylalanyl-tRNA(Phe). ATP + L-Phenylalanine + tRNA(Phe) <=> AMP + Diphosphate + L-Phenylalanyl-tRNA(Phe) (R03660, EC 6.1.1.20). Catalysed by phenylalanyl-tRNA synthetase alpha chain: pheS (MJO54_10455); phenylalanyl-tRNA synthetase beta chain: pheT (MJO54_10460).
* L-Proline => L-Prolyl-tRNA(Pro). ATP + L-Proline + tRNA(Pro) <=> AMP + Diphosphate + L-Prolyl-tRNA(Pro) (R03661, EC 6.1.1.15). Catalysed by prolyl-tRNA synthetase: MJO54_14675.
* L-Serine => L-Seryl-tRNA(Ser). ATP + L-Serine + tRNA(Ser) <=> AMP + Diphosphate + L-Seryl-tRNA(Ser) (R03662, EC 6.1.1.11). Catalysed by seryl-tRNA synthetase: serS (MJO54_22675).
* L-Threonine => L-Threonyl-tRNA(Thr). ATP + L-Threonine + tRNA(Thr) <=> AMP + Diphosphate + L-Threonyl-tRNA(Thr) (R03663, EC 6.1.1.3). Catalysed by threonyl-tRNA synthetase: thrS (MJO54_13375).
* L-Tryptophan => L-Tryptophanyl-tRNA(Trp). ATP + L-Tryptophan + tRNA(Trp) <=> AMP + Diphosphate + L-Tryptophanyl-tRNA(Trp) (R03664, EC 6.1.1.2). Catalysed by tryptophanyl-tRNA synthetase: trpS (MJO54_17915).
* L-Valine => L-Valyl-tRNA(Val). ATP + L-Valine + tRNA(Val) <=> AMP + Diphosphate + L-Valyl-tRNA(Val) (R03665, EC 6.1.1.9). Catalysed by valyl-tRNA synthetase: MJO54_08025.
* L-Aspartate => L-Aspartyl-tRNA(Asp). tRNA(Asp) + L-Aspartate + ATP <=> L-Aspartyl-tRNA(Asp) + Diphosphate + AMP (R05577, EC 6.1.1.12). Catalysed by aspartyl-tRNA synthetase: aspS (MJO54_13085).
* L-Glutamate => L-Glutamyl-tRNA(Glu). tRNA(Glu) + L-Glutamate + ATP <=> L-Glutamyl-tRNA(Glu) + Diphosphate + AMP (R05578, EC 6.1.1.17). Catalysed by glutamyl-tRNA synthetase: gltX (MJO54_15370).
* L-Serine => L-Seryl-tRNA(Sec). ATP + L-Serine + tRNA(Sec) <=> AMP + Diphosphate + L-Seryl-tRNA(Sec) (R08218, EC 6.1.1.11). Catalysed by seryl-tRNA synthetase: serS.
* L-Seryl-tRNA(Sec) => L-Selenocysteinyl-tRNA(Sec). L-Seryl-tRNA(Sec) + Selenophosphoric acid <=> L-Selenocysteinyl-tRNA(Sec) + Orthophosphate (R08219, EC 2.9.1.1). Catalysed by L-seryl-tRNA(Ser) seleniumtransferase: selA (MJO54_01360).

Other genes on the map
* MJO54_05325: tRNA-Ala [K14218]
* MJO54_16175: tRNA-Ala [K14218]
* MJO54_00045: tRNA-Ala [K14218]
* MJO54_07160: tRNA-Arg [K14219]
* MJO54_04550: tRNA-Arg [K14219]
* MJO54_22110: tRNA-Arg [K14219]
* MJO54_07785: tRNA-Arg [K14219]
* MJO54_08740: tRNA-Asn [K14220]
* MJO54_04145: tRNA-Asp [K14221]
* MJO54_13755: tRNA-Cys [K14222]
* MJO54_05525: tRNA-Gln [K14223]
* MJO54_15365: tRNA-Gln [K14223]
* MJO54_04140: tRNA-Glu [K14224]
* MJO54_15360: tRNA-Glu [K14224]
* MJO54_01630: tRNA-Gly [K14225]
* MJO54_07955: tRNA-Gly [K14225]
* MJO54_13750: tRNA-Gly [K14225]
* MJO54_07645: tRNA-His [K14226]
* MJO54_00040: tRNA-Ile [K14227]
* MJO54_05690: tRNA-Leu [K14228]
* MJO54_10055: tRNA-Leu [K14228]
* MJO54_00115: tRNA-Leu [K14228]
* MJO54_11935: tRNA-Leu [K14228]
* MJO54_07470: tRNA-Leu [K14228]
* MJO54_07620: tRNA-Lys [K14229]
* MJO54_04135: tRNA-Lys [K14229]
* MJO54_16530: tRNA-Met [K14230]
* MJO54_03670: tRNA-Met [K14230]
* MJO54_08905: tRNA-Ile [K14230]
* MJO54_04150: tRNA-Phe [K14231]
* MJO54_10710: tRNA-Pro [K14232]
* MJO54_21560: tRNA-Pro [K14232]
* MJO54_07960: tRNA-Pro [K14232]
* MJO54_22205: tRNA-Ser [K14233]
* MJO54_21905: tRNA-Ser [K14233]
* MJO54_22115: tRNA-Ser [K14233]
* MJO54_22010: tRNA-Ser [K14233]
* MJO54_20340: tRNA-Thr [K14234]
* MJO54_21380: tRNA-Thr [K14234]
* MJO54_03665: tRNA-Thr [K14234]
* MJO54_03695: tRNA-Trp [K14235]
* MJO54_03305: tRNA-Tyr [K14236]
* MJO54_13745: tRNA-Val [K14237]
* MJO54_13760: tRNA-Val [K14237]
* MJO54_09210: tRNA-Val [K14237]
* MJO54_01365: tRNA-Sec [K14238]
